SSX1
Organism: Homo sapiens
Evidence: text mining, prediction, high-throughput screens or automatic expansion of pathway diagrams; not curated as such by hand
Identifier: Q16384
Protein name: Protein SSX1

Text-mined or predicted regulation:
1. Transcription factors without a cited paper, each regulates transcription of SSX1: FOS [PAZAR, DoRothEA confidence D]

Intercellular roles and location: intracellular